7-cyano-7-deazaguanine biosynthesis in Roseovarius tolerans

Class: Purine metabolism. Proteins placed by automatic annotation (unreviewed entries).

Member: 6-carboxytetrahydropterin synthase (EC 4.1.2.50). Genes: ROTO_31980 (A0A0L6CR72), queD (ROTO_19480, A0A0L6CUR6)
  7,8-dihydroneopterin 3'-triphosphate + H2O = 6-carboxy-5,6,7,8-tetrahydropterin + triphosphate + acetaldehyde + 2 H(+) [RHEA:27966]
Member: 7-carboxy-7-deazaguanine synthase (EC 4.3.99.3). Genes: queE (ROTO_19470, A0A0L6CUV7)
  6-carboxy-5,6,7,8-tetrahydropterin + H(+) = 7-carboxy-7-carbaguanine + NH4(+) [RHEA:27974]
Member: 7-cyano-7-deazaguanine synthase (EC 6.3.4.20). Genes: queC (ROTO_19490, A0A0L6CUM5)
  7-carboxy-7-carbaguanine + NH4(+) + 2 ATP = 7-cyano-7-carbaguanine + 2 AMP + 2 diphosphate + 2 H(+) [RHEA:27982]
